EMBL GEMs Ruminobacter amylophilus DSM 1361: Transport, Inner Membrane
Organism: Ruminobacter amylophilus DSM 1361
126 reactions and 42 genes.
The model file names no subsystems; reactions are grouped by the subsystem or pathway that their identifiers have in BiGG, VMH, KEGG or MetaCyc, so a group may be only a fragment of its pathway.

reaction | equation | compartment | EC | gene rule | PMID
12DGR120tipp: 1,2 diacylglycerol transport via flipping (periplasm to cytoplasm, n-C12:0) | 1,2-Diacyl-sn-glycerol (didodecanoyl, n-C12:0) [periplasm] → 1,2-Diacyl-sn-glycerol (didodecanoyl, n-C12:0) [cytosol] | several | - | - | -
12DGR140tipp: 1,2 diacylglycerol transport via flipping (periplasm to cytoplasm, n-C14:0) | 1,2-Diacyl-sn-glycerol (ditetradecanoyl, n-C14:0) [periplasm] → 1,2-Diacyl-sn-glycerol (ditetradecanoyl, n-C14:0) [cytosol] | several | - | - | -
12DGR141tipp: 1,2 diacylglycerol transport via flipping (periplasm to cytoplasm, n-C14:1) | 1,2-Diacyl-sn-glycerol (ditetradec-7-enoyl, n-C14:1) [periplasm] → 1,2-Diacyl-sn-glycerol (ditetradec-7-enoyl, n-C14:1) [cytosol] | several | - | - | -
12DGR161tipp: 1,2 diacylglycerol transport via flipping (periplasm to cytoplasm, n-C16:1) | 1,2-Diacyl-sn-glycerol (dihexadec-9-enoyl, n-C16:1) [periplasm] → 1,2-Diacyl-sn-glycerol (dihexadec-9-enoyl, n-C16:1) [cytosol] | several | - | - | -
12DGR180tipp: 1,2 diacylglycerol transport via flipping (periplasm to cytoplasm, n-C18:0) | 1,2-Diacyl-sn-glycerol (dioctadecanoyl, n-C18:0) [periplasm] → 1,2-Diacyl-sn-glycerol (dioctadecanoyl, n-C18:0) [cytosol] | several | - | - | -
12DGR181tipp: 1,2 diacylglycerol transport via flipping (periplasm to cytoplasm, n-C18:1) | 1,2-Diacyl-sn-glycerol (dioctadec-11-enoyl, n-C18:1) [periplasm] → 1,2-Diacyl-sn-glycerol (dioctadec-11-enoyl, n-C18:1) [cytosol] | several | - | - | -
12PPDStpp: (S)-Propane-1,2-diol facilitated transport (periplasm) | (S)-Propane-1,2-diol [periplasm] ⇌ (S)-Propane-1,2-diol [cytosol] | several | - | - | -
14GLUCANabcpp: 1,4-alpha-D-glucan transport via ABC system (periplasm) | ATP [cytosol] + H2O [cytosol] + 1,4-alpha-D-glucan [periplasm] → 1,4-alpha-D-glucan [cytosol] + ADP [cytosol] + H+ [cytosol] + Phosphate [cytosol] | several | - | WP_031578547.1 and WP_031578548.1 and WP_051621743.1 and WP_093140021.1 | -
2AGPA160tipp: 2-Acyl-sn-glycero-3-phosphatidate (n-C16:0) transporter via facilitated diffusion (periplasm) | 2-hexadecanoyl-sn-glycerol 3-phosphate [periplasm] → 2-hexadecanoyl-sn-glycerol 3-phosphate [cytosol] | several | - | - | -
2AGPE120tipp: 2-Acyl-sn-glycero-3-phosphoethanolamine (n-C12:0) transporter via facilitated diffusion (periplasm) | 2-Acyl-sn-glycero-3-phosphoethanolamine (n-C12:0) [periplasm] → 2-Acyl-sn-glycero-3-phosphoethanolamine (n-C12:0) [cytosol] | several | - | - | -
2AGPE140tipp: 2-Acyl-sn-glycero-3-phosphoethanolamine (n-C14:0) transporter via facilitated diffusion (periplasm) | 2-Acyl-sn-glycero-3-phosphoethanolamine (n-C14:0) [periplasm] → 2-Acyl-sn-glycero-3-phosphoethanolamine (n-C14:0) [cytosol] | several | - | - | -
2AGPE141tipp: 2-Acyl-sn-glycero-3-phosphoethanolamine (n-C14:1) transporter via facilitated diffusion (periplasm) | 2-Acyl-sn-glycero-3-phosphoethanolamine (n-C14:1) [periplasm] → 2-Acyl-sn-glycero-3-phosphoethanolamine (n-C14:1) [cytosol] | several | - | - | -
2AGPE160tipp: 2-Acyl-sn-glycero-3-phosphoethanolamine (n-C16:0) transporter via facilitated diffusion (periplasm) | 2-Acyl-sn-glycero-3-phosphoethanolamine (n-C16:0) [periplasm] → 2-Acyl-sn-glycero-3-phosphoethanolamine (n-C16:0) [cytosol] | several | - | - | -
2AGPE161tipp: 2-Acyl-sn-glycero-3-phosphoethanolamine (n-C16:1) transporter via facilitated diffusion (periplasm) | 2-Acyl-sn-glycero-3-phosphoethanolamine (n-C16:1) [periplasm] → 2-Acyl-sn-glycero-3-phosphoethanolamine (n-C16:1) [cytosol] | several | - | - | -
2AGPE180tipp: 2-Acyl-sn-glycero-3-phosphoethanolamine (n-C18:0) transporter via facilitated diffusion (periplasm) | 2-Acyl-sn-glycero-3-phosphoethanolamine (n-C18:0) [periplasm] → 2-Acyl-sn-glycero-3-phosphoethanolamine (n-C18:0) [cytosol] | several | - | - | -
2AGPE181tipp: 2-Acyl-sn-glycero-3-phosphoethanolamine (n-C18:1) transporter via facilitated diffusion (periplasm) | 2-Acyl-sn-glycero-3-phosphoethanolamine (n-C18:1) [periplasm] → 2-Acyl-sn-glycero-3-phosphoethanolamine (n-C18:1) [cytosol] | several | - | - | -
2AGPG120tipp: 2-Acyl-sn-glycero-3-phosphoglycerol (n-C12:0) transporter via facilitated diffusion (periplasm) | 2-Acyl-sn-glycero-3-phosphoglycerol (n-C12:0) [periplasm] → 2-Acyl-sn-glycero-3-phosphoglycerol (n-C12:0) [cytosol] | several | - | - | -
2AGPG140tipp: 2-Acyl-sn-glycero-3-phosphoglycerol (n-C14:0) transporter via facilitated diffusion (periplasm) | 2-Acyl-sn-glycero-3-phosphoglycerol (n-C14:0) [periplasm] → 2-Acyl-sn-glycero-3-phosphoglycerol (n-C14:0) [cytosol] | several | - | - | -
2AGPG141tipp: 2-Acyl-sn-glycero-3-phosphoglycerol (n-C14:1) transporter via facilitated diffusion (periplasm) | 2-Acyl-sn-glycero-3-phosphoglycerol (n-C14:1) [periplasm] → 2-Acyl-sn-glycero-3-phosphoglycerol (n-C14:1) [cytosol] | several | - | - | -
2AGPG160tipp: 2-Acyl-sn-glycero-3-phosphoglycerol (n-C16:0) transporter via facilitated diffusion (periplasm) | 2-Acyl-sn-glycero-3-phosphoglycerol (n-C16:0) [periplasm] → 2-Acyl-sn-glycero-3-phosphoglycerol (n-C16:0) [cytosol] | several | - | - | -
2AGPG161tipp: 2-Acyl-sn-glycero-3-phosphoglycerol (n-C16:1) transporter via facilitated diffusion (periplasm) | 2-Acyl-sn-glycero-3-phosphoglycerol (n-C16:1) [periplasm] → 2-Acyl-sn-glycero-3-phosphoglycerol (n-C16:1) [cytosol] | several | - | - | -
2AGPG180tipp: 2-Acyl-sn-glycero-3-phosphoglycerol (n-C18:0) transporter via facilitated diffusion (periplasm) | 2-Acyl-sn-glycero-3-phosphoglycerol (n-C18:0) [periplasm] → 2-Acyl-sn-glycero-3-phosphoglycerol (n-C18:0) [cytosol] | several | - | - | -
2AGPG181tipp: 2-Acyl-sn-glycero-3-phosphoglycerol (n-C18:1) transporter via facilitated diffusion (periplasm) | 2-Acyl-sn-glycero-3-phosphoglycerol (n-C18:1) [periplasm] → 2-Acyl-sn-glycero-3-phosphoglycerol (n-C18:1) [cytosol] | several | - | - | -
4HOXPACt2pp: 4 hydroxyphenylacetate transport in via proton symport periplasm | H+ [periplasm] + 4-Hydroxyphenylacetate [periplasm] → H+ [cytosol] + 4-Hydroxyphenylacetate [cytosol] | several | - | - | -
ACALDtpp: Acetaldehyde reversible transport (periplasm) | Acetaldehyde [periplasm] ⇌ Acetaldehyde [cytosol] | several | - | none (spontaneous) | -
ACSERtpp: O-Acetyl-L-serine export via facilitated transport | O-Acetyl-L-serine [cytosol] → O-Acetyl-L-serine [periplasm] | several | - | WP_093142531.1 | -
ACt4pp: Na+/Acetate symport (periplasm) | Acetate [periplasm] + Sodium [periplasm] ⇌ Acetate [cytosol] + Sodium [cytosol] | several | - | WP_093141622.1 | -
ADEt2rpp: Adenine transport via proton symport (reversible) (periplasm) | Adenine [periplasm] + H+ [periplasm] ⇌ Adenine [cytosol] + H+ [cytosol] | several | - | WP_093140805.1 | -
ALAabcpp: L-alanine transport via ABC system (periplasm) | ATP [cytosol] + H2O [cytosol] + L-Alanine [periplasm] → ADP [cytosol] + L-Alanine [cytosol] + H+ [cytosol] + Phosphate [cytosol] | several | - | - | -
ALLTNt2rpp: Allantoin transport in via proton symport (periplasm) | Allantoin [periplasm] + H+ [periplasm] ⇌ Allantoin [cytosol] + H+ [cytosol] | several | - | - | -
ARGabcpp: L-arginine transport via ABC system (periplasm) | ATP [cytosol] + H2O [cytosol] + L-Arginine [periplasm] → ADP [cytosol] + L-Arginine [cytosol] + H+ [cytosol] + Phosphate [cytosol] | several | 3.6.3.21 | WP_093140024.1 and WP_093140138.1 | -
ARGORNt7pp: Arginine/ornithine antiporter (periplasm) | Ornithine [cytosol] + L-Arginine [periplasm] ⇌ L-Arginine [cytosol] + Ornithine [periplasm] | several | - | - | -
ASPt2_3pp: L-asparate transport via proton symport (3 H) (periplasm) | L-Aspartate [periplasm] + 3 H+ [periplasm] → L-Aspartate [cytosol] + 3 H+ [cytosol] | several | - | WP_093142519.1 | -
CGLYabcpp: L-Cysteinylglycine (Cys-Gly) transport via ABC system (periplasm) | ATP [cytosol] + H2O [cytosol] + Cys-Gly [periplasm] → ADP [cytosol] + Cys-Gly [cytosol] + H+ [cytosol] + Phosphate [cytosol] | several | - | - | -
CHTBSptspp: Chitobiose transport via PEP:Pyr PTS (periplasm) | Phosphoenolpyruvate [cytosol] + N,N'-diacetylchitobiose [periplasm] → Diacetylchitobiose-6-phosphate [cytosol] + Pyruvate [cytosol] | several | - | WP_031578172.1 | -
CO2tpp: CO2 transporter via diffusion (periplasm) | CO2 [periplasm] ⇌ CO2 [cytosol] | several | - | none (spontaneous) | -
CSNt2pp: Cytosine transport in via proton symport (periplasm) | Cytosine [periplasm] + H+ [periplasm] → Cytosine [cytosol] + H+ [cytosol] | several | - | WP_093142336.1 | -
CYStpp: L-cysteine export via facilitated transport | L-Cysteine [cytosol] → L-Cysteine [periplasm] | several | - | WP_093142531.1 | -
DARBt3ipp: D-arabinose transport via proton antiport (periplasm) | H+ [periplasm] + D Arabinose [cytosol] → H+ [cytosol] + D Arabinose [periplasm] | several | - | WP_093139801.1 | -
DDGLCNt2rpp: 2-dehydro-3-deoxy-D-gluconate transport via proton symport, reversible (periplasm) | 2-Dehydro-3-deoxy-D-gluconate [periplasm] + H+ [periplasm] ⇌ 2-Dehydro-3-deoxy-D-gluconate [cytosol] + H+ [cytosol] | several | - | - | -
D_LACt2pp: D-lactate transport via proton symport (periplasm) | H+ [periplasm] + D-Lactate [periplasm] ⇌ H+ [cytosol] + D-Lactate [cytosol] | several | - | WP_093142045.1 | -
ETOHtrpp: Ethanol reversible transport via diffusion (periplasm) | Ethanol [periplasm] ⇌ Ethanol [cytosol] | several | - | none (spontaneous) | -
FALDtpp: Formaldehyde transport via diffusion (periplasm) | Formaldehyde [periplasm] ⇌ Formaldehyde [cytosol] | several | - | none (spontaneous) | -
FE2Gabcpp: Iron (II) transport via ABC system (GTP) (periplasm) | GTP [cytosol] + H2O [cytosol] + Fe2+ [periplasm] → Fe2+ [cytosol] + GDP [cytosol] + H+ [cytosol] + Phosphate [cytosol] | several | - | WP_093139950.1 | -
FE3Gabcpp: Iron (III) transport via ABC system (GTP) (periplasm) | GTP [cytosol] + H2O [cytosol] + Fe3+ [periplasm] → Fe3+ [cytosol] + GDP [cytosol] + H+ [cytosol] + Phosphate [cytosol] | several | - | WP_093139950.1 | -
FEENTERtpp: Enterochelin transport (secretion) | Enterochelin [cytosol] + H+ [periplasm] → H+ [cytosol] + Enterochelin [periplasm] | several | - | - | -
FUMt2_3pp: Fumarate transport via proton symport (3 H) (periplasm) | Fumarate [periplasm] + 3 H+ [periplasm] → Fumarate [cytosol] + 3 H+ [cytosol] | several | - | WP_093142519.1 | -
SUCFUMtpp: Succinate:fumarate antiporter (periplasm) | Succinate [cytosol] + Fumarate [periplasm] ⇌ Fumarate [cytosol] + Succinate [periplasm] | several | - | WP_093142519.1 | -
SUCCt2_3pp: Succintate transport via proton symport (3 H) (periplasm) | 3 H+ [periplasm] + Succinate [periplasm] → 3 H+ [cytosol] + Succinate [cytosol] | several | - | WP_093142519.1 | -
GALt2pp: D-galactose transport in via proton symport (periplasm) | D-Galactose [periplasm] + H+ [periplasm] → D-Galactose [cytosol] + H+ [cytosol] | several | - | WP_093142488.1 | -
GALTptspp: Galactitol transport via PEP:Pyr PTS (periplasm) | Phosphoenolpyruvate [cytosol] + Galactitol [periplasm] → Galactitol 1-phosphate [cytosol] + Pyruvate [cytosol] | several | - | - | -
GLCt2pp: D-glucose transport in via proton symport (periplasm) | D-Glucose [periplasm] + H+ [periplasm] → D-Glucose [cytosol] + H+ [cytosol] | several | - | WP_093142488.1 | -
GLNabcpp: L-glutamine transport via ABC system (periplasm) | ATP [cytosol] + H2O [cytosol] + L-Glutamine [periplasm] → ADP [cytosol] + L-Glutamine [cytosol] + H+ [cytosol] + Phosphate [cytosol] | several | 3.6.3.21 | WP_093140024.1 and WP_093140138.1 | -
GLUt4pp: Na+/glutamate symport (periplasm) | L-Glutamate [periplasm] + Sodium [periplasm] → L-Glutamate [cytosol] + Sodium [cytosol] | several | - | WP_093141634.1 | -
GLYALDtpp: Glyceraldehyde facilitated diffusion (periplasm) | D-Glyceraldehyde [periplasm] ⇌ D-Glyceraldehyde [cytosol] | several | - | - | -
GLYBt2pp: Glycine betaine transport via proton symport (periplasm) | Glycine betaine [periplasm] + H+ [periplasm] → Glycine betaine [cytosol] + H+ [cytosol] | several | - | - | -
GLYC2Pabcpp: Sn-Glycerol 2-phosphate transport via ABC system (periplasm) | ATP [cytosol] + H2O [cytosol] + Glycerol 2-phosphate [periplasm] → ADP [cytosol] + Glycerol 2-phosphate [cytosol] + H+ [cytosol] + Phosphate [cytosol] | several | - | - | -
GLYCLTt2rpp: Glycolate transport via proton symport, reversible (periplasm) | Glycolate [periplasm] + H+ [periplasm] ⇌ Glycolate [cytosol] + H+ [cytosol] | several | - | WP_093142045.1 | -
GLYCLTt4pp: Glycolate transport via sodium symport (periplasm) | Glycolate [periplasm] + Sodium [periplasm] → Glycolate [cytosol] + Sodium [cytosol] | several | - | WP_093141622.1 | -
GLYCtpp: Glycerol transport via channel (periplasm) | Glycerol [cytosol] ⇌ Glycerol [periplasm] | several | - | none (spontaneous) | -
H2Otpp: H2O transport via diffusion (periplasm) | H2O [periplasm] ⇌ H2O [cytosol] | several | - | WP_093142299.1 (can also be spontaneous) | -
H2St1pp: H2s transport (periplasm) | Hydrogen sulfide [cytosol] → Hydrogen sulfide [periplasm] | several | - | none (spontaneous) | -
HEXt2rpp: Hexanoate transport via proton symport, reversible (periplasm) | H+ [periplasm] + Hexanoate (n-C6:0) [periplasm] ⇌ H+ [cytosol] + Hexanoate (n-C6:0) [cytosol] | several | - | - | -
HISabcpp: L-histidine transport via ABC system (periplasm) | ATP [cytosol] + H2O [cytosol] + L-Histidine [periplasm] → ADP [cytosol] + H+ [cytosol] + L-Histidine [cytosol] + Phosphate [cytosol] | several | 3.6.3.21 | WP_093140024.1 and WP_093140138.1 | -
INDOLEt2pp: Indole transport via proton symport, irreversible (periplasm) | H+ [cytosol] + Indole [cytosol] → H+ [periplasm] + Indole [periplasm] | several | - | WP_037318635.1 or (WP_037318635.1 and WP_093143869.1) or (WP_037318635.1 and WP_093139820.1 and WP_093141171.1) or (WP_037318635.1 and WP_093141171.1 and WP_093143869.1) | -
K2L4Aabcpp: KDO(2)-lipid IV A transport via ABC system (periplasm) | ATP [cytosol] + H2O [cytosol] + KDO(2)-lipid IV(A) [cytosol] → ADP [cytosol] + H+ [cytosol] + Phosphate [cytosol] + KDO(2)-lipid IV(A) [periplasm] | several | - | WP_093140726.1 or WP_093143598.1 | -
LALALGLUtpp: L-alanyl-L-glutamate transport in via proton symport (periplasm) | L-alanine-L-glutamate [periplasm] + H+ [periplasm] → L-alanine-L-glutamate [cytosol] + H+ [cytosol] | several | - | - | -
L_LACt2rpp: L-lactate reversible transport via proton symport (periplasm) | H+ [periplasm] + L-Lactate [periplasm] ⇌ H+ [cytosol] + L-Lactate [cytosol] | several | - | WP_093142045.1 | -
LYSabcpp: L-lysine transport via ABC system (periplasm) | ATP [cytosol] + H2O [cytosol] + L-Lysine [periplasm] → ADP [cytosol] + H+ [cytosol] + L-Lysine [cytosol] + Phosphate [cytosol] | several | 3.6.3.21 | WP_093140024.1 and WP_093140138.1 | -
MALt2_3pp: Malate transport via proton symport (3 H) (periplasm) | 3 H+ [periplasm] + L-Malate [periplasm] → 3 H+ [cytosol] + L-Malate [cytosol] | several | - | WP_093142519.1 | -
MALTabcpp: Maltose transport via ABC system (periplasm) | ATP [cytosol] + H2O [cytosol] + Maltose [periplasm] → ADP [cytosol] + H+ [cytosol] + Maltose [cytosol] + Phosphate [cytosol] | several | 3.6.3.19 | WP_031578547.1 and WP_031578548.1 and WP_051621743.1 and WP_093140021.1 | -
MALTHXabcpp: Maltohexaose transport via ABC system (periplasm) | ATP [cytosol] + H2O [cytosol] + Maltohexaose [periplasm] → ADP [cytosol] + H+ [cytosol] + Maltohexaose [cytosol] + Phosphate [cytosol] | several | - | WP_031578547.1 and WP_031578548.1 and WP_051621743.1 and WP_093140021.1 | -
MALTPTabcpp: Maltopentaose transport via ABC system (periplasm) | ATP [cytosol] + H2O [cytosol] + Maltopentaose [periplasm] → ADP [cytosol] + H+ [cytosol] + Maltopentaose [cytosol] + Phosphate [cytosol] | several | - | WP_031578547.1 and WP_031578548.1 and WP_051621743.1 and WP_093140021.1 | -
MALTTRabcpp: Maltotriose transport via ABC system (periplasm) | ATP [cytosol] + H2O [cytosol] + Maltotriose [periplasm] → ADP [cytosol] + H+ [cytosol] + Maltotriose [cytosol] + Phosphate [cytosol] | several | 3.6.3 | WP_031578547.1 and WP_031578548.1 and WP_051621743.1 and WP_093140021.1 | -
MALTTTRabcpp: Maltotetraose transport via ABC system (periplasm) | ATP [cytosol] + H2O [cytosol] + Maltotetraose [periplasm] → ADP [cytosol] + H+ [cytosol] + Maltotetraose [cytosol] + Phosphate [cytosol] | several | 3.6.3 | WP_031578547.1 and WP_031578548.1 and WP_051621743.1 and WP_093140021.1 | -
MELIBt2pp: Melibiose transport in via symport (periplasm) | H+ [periplasm] + Melibiose [periplasm] → H+ [cytosol] + Melibiose [cytosol] | several | - | - | -
MEOHtrpp: Methanol reversible transport via diffusion (periplasm) | Methanol [periplasm] ⇌ Methanol [cytosol] | several | - | none (spontaneous) | -
MSO3abcpp: Methanesulfonate transport via ABC system (periplasm) | ATP [cytosol] + H2O [cytosol] + Methanesulfonate [periplasm] → ADP [cytosol] + H+ [cytosol] + Methanesulfonate [cytosol] + Phosphate [cytosol] | several | - | WP_031578888.1 and WP_093140484.1 and WP_093140486.1 | -
NACt1pp: Nicotinic acid transport via proton symport  periplasm | H+ [periplasm] + Nicotinate [periplasm] → H+ [cytosol] + Nicotinate [cytosol] | several | - | - | -
NMNPtpp: NMN permease (periplasm) | NMN [periplasm] → NMN [cytosol] | several | - | - | -
PA120abcpp: Phosphatidate transport via ABC system (n-C12:0, periplasm) | ATP [cytosol] + H2O [cytosol] + 1,2-didodecanoyl-sn-glycerol 3-phosphate [cytosol] → ADP [cytosol] + H+ [cytosol] + Phosphate [cytosol] + 1,2-didodecanoyl-sn-glycerol 3-phosphate [periplasm] | several | - | WP_093140726.1 or WP_093143598.1 | -
PA140abcpp: Phosphatidate transport via ABC system (n-C14:0, periplasm) | ATP [cytosol] + H2O [cytosol] + 1,2-ditetradecanoyl-sn-glycerol 3-phosphate [cytosol] → ADP [cytosol] + H+ [cytosol] + Phosphate [cytosol] + 1,2-ditetradecanoyl-sn-glycerol 3-phosphate [periplasm] | several | - | WP_093140726.1 or WP_093143598.1 | -
PA141abcpp: Phosphatidate transport via ABC system (n-C14:1, periplasm) | ATP [cytosol] + H2O [cytosol] + 1,2-ditetradec-7-enoyl-sn-glycerol 3-phosphate [cytosol] → ADP [cytosol] + H+ [cytosol] + Phosphate [cytosol] + 1,2-ditetradec-7-enoyl-sn-glycerol 3-phosphate [periplasm] | several | - | WP_093140726.1 or WP_093143598.1 | -
PA160abcpp: Phosphatidate transport via ABC system (n-C16:0, periplasm) | ATP [cytosol] + H2O [cytosol] + 1,2-dihexadecanoyl-sn-glycerol 3-phosphate [cytosol] → ADP [cytosol] + H+ [cytosol] + Phosphate [cytosol] + 1,2-dihexadecanoyl-sn-glycerol 3-phosphate [periplasm] | several | - | WP_093140726.1 or WP_093143598.1 | -
PA161abcpp: Phosphatidate transport via ABC system (n-C16:1, periplasm) | ATP [cytosol] + H2O [cytosol] + 1,2-dihexadec-9-enoyl-sn-glycerol 3-phosphate [cytosol] → ADP [cytosol] + H+ [cytosol] + Phosphate [cytosol] + 1,2-dihexadec-9-enoyl-sn-glycerol 3-phosphate [periplasm] | several | - | WP_093140726.1 or WP_093143598.1 | -
PA180abcpp: Phosphatidate transport via ABC system (n-C18:0, periplasm) | ATP [cytosol] + H2O [cytosol] + 1,2-dioctadecanoyl-sn-glycerol 3-phosphate [cytosol] → ADP [cytosol] + H+ [cytosol] + Phosphate [cytosol] + 1,2-dioctadecanoyl-sn-glycerol 3-phosphate [periplasm] | several | - | WP_093140726.1 or WP_093143598.1 | -
PA181abcpp: Phosphatidate transport via ABC system (n-C18:1, periplasm) | ATP [cytosol] + H2O [cytosol] + 1,2-dioctadec-11-enoyl-sn-glycerol 3-phosphate [cytosol] → ADP [cytosol] + H+ [cytosol] + Phosphate [cytosol] + 1,2-dioctadec-11-enoyl-sn-glycerol 3-phosphate [periplasm] | several | - | WP_093140726.1 or WP_093143598.1 | -
PACt3: Phenylacetic acid transport via sodium symport MSF | Sodium [periplasm] + Phenylacetic acid [periplasm] ⇌ Sodium [cytosol] + Phenylacetic acid [cytosol] | several | - | - | -
PE120abcpp: Phosphatidylethanolamine transport via ABC system (n-C12:0, periplasm) | ATP [cytosol] + H2O [cytosol] + Phosphatidylethanolamine (didodecanoyl, n-C12:0) [cytosol] → ADP [cytosol] + H+ [cytosol] + Phosphate [cytosol] + Phosphatidylethanolamine (didodecanoyl, n-C12:0) [periplasm] | several | - | WP_093140726.1 or WP_093143597.1 or WP_093143598.1 | -
PE140abcpp: Phosphatidylethanolamine transport via ABC system (n-C14:0, periplasm) | ATP [cytosol] + H2O [cytosol] + Phosphatidylethanolamine (ditetradecanoyl, n-C14:0) [cytosol] → ADP [cytosol] + H+ [cytosol] + Phosphate [cytosol] + Phosphatidylethanolamine (ditetradecanoyl, n-C14:0) [periplasm] | several | - | WP_093140726.1 or WP_093143598.1 | -
PE141abcpp: Phosphatidylethanolamine transport via ABC system (n-C14:1, periplasm) | ATP [cytosol] + H2O [cytosol] + Phosphatidylethanolamine (ditetradec-7-enoyl, n-C14:1) [cytosol] → ADP [cytosol] + H+ [cytosol] + Phosphate [cytosol] + Phosphatidylethanolamine (ditetradec-7-enoyl, n-C14:1) [periplasm] | several | - | WP_093140726.1 or WP_093143598.1 | -
PE160abcpp: Phosphatidylethanolamine transport via ABC system (n-C16:0, periplasm) | ATP [cytosol] + H2O [cytosol] + Phosphatidylethanolamine (dihexadecanoyl, n-C16:0) [cytosol] → ADP [cytosol] + H+ [cytosol] + Phosphate [cytosol] + Phosphatidylethanolamine (dihexadecanoyl, n-C16:0) [periplasm] | several | - | WP_093140726.1 or WP_093143597.1 or WP_093143598.1 | -
PE161abcpp: Phosphatidylethanolamine transport via ABC system (n-C16:1, periplasm) | ATP [cytosol] + H2O [cytosol] + Phosphatidylethanolamine (dihexadec-9enoyl, n-C16:1) [cytosol] → ADP [cytosol] + H+ [cytosol] + Phosphate [cytosol] + Phosphatidylethanolamine (dihexadec-9enoyl, n-C16:1) [periplasm] | several | - | WP_093140726.1 or WP_093143597.1 or WP_093143598.1 | -
PE180abcpp: Phosphatidylethanolamine transport via ABC system (n-C18:0, periplasm) | ATP [cytosol] + H2O [cytosol] + Phosphatidylethanolamine (dioctadecanoyl, n-C18:0) [cytosol] → ADP [cytosol] + H+ [cytosol] + Phosphate [cytosol] + Phosphatidylethanolamine (dioctadecanoyl, n-C18:0) [periplasm] | several | - | WP_093140726.1 or WP_093143597.1 or WP_093143598.1 | -
PE181abcpp: Phosphatidylethanolamine transport via ABC system (n-C18:1, periplasm) | ATP [cytosol] + H2O [cytosol] + Phosphatidylethanolamine (dioctadec-11-enoyl, n-C18:1) [cytosol] → ADP [cytosol] + H+ [cytosol] + Phosphate [cytosol] + Phosphatidylethanolamine (dioctadec-11-enoyl, n-C18:1) [periplasm] | several | - | WP_093140726.1 or WP_093143597.1 or WP_093143598.1 | -
PG120abcpp: Phosphatidylglycerol transport via ABC system (n-C12:0, periplasm) | ATP [cytosol] + H2O [cytosol] + Phosphatidylglycerol (didodecanoyl, n-C12:0) [cytosol] → ADP [cytosol] + H+ [cytosol] + Phosphate [cytosol] + Phosphatidylglycerol (didodecanoyl, n-C12:0) [periplasm] | several | - | WP_093140726.1 or WP_093143598.1 | -
PG140abcpp: Phosphatidylglycerol transport via ABC system (n-C14:0, periplasm) | ATP [cytosol] + H2O [cytosol] + Phosphatidylglycerol (ditetradecanoyl, n-C14:0) [cytosol] → ADP [cytosol] + H+ [cytosol] + Phosphate [cytosol] + Phosphatidylglycerol (ditetradecanoyl, n-C14:0) [periplasm] | several | - | WP_093140726.1 or WP_093143598.1 | -
PG141abcpp: Phosphatidylglycerol transport via ABC system (n-C14:1, periplasm) | ATP [cytosol] + H2O [cytosol] + Phosphatidylglycerol (ditetradec-7-enoyl, n-C14:1) [cytosol] → ADP [cytosol] + H+ [cytosol] + Phosphate [cytosol] + Phosphatidylglycerol (ditetradec-7-enoyl, n-C14:1) [periplasm] | several | - | WP_093140726.1 or WP_093143598.1 | -
PG160abcpp: Phosphatidylglycerol transport via ABC system (n-C16:0, periplasm) | ATP [cytosol] + H2O [cytosol] + Phosphatidylglycerol (dihexadecanoyl, n-C16:0) [cytosol] → ADP [cytosol] + H+ [cytosol] + Phosphate [cytosol] + Phosphatidylglycerol (dihexadecanoyl, n-C16:0) [periplasm] | several | - | WP_093140726.1 or WP_093143598.1 | -
PG161abcpp: Phosphatidylglycerol transport via ABC system (n-C16:1, periplasm) | ATP [cytosol] + H2O [cytosol] + Phosphatidylglycerol (dihexadec-9-enoyl, n-C16:1) [cytosol] → ADP [cytosol] + H+ [cytosol] + Phosphate [cytosol] + Phosphatidylglycerol (dihexadec-9-enoyl, n-C16:1) [periplasm] | several | - | WP_093140726.1 or WP_093143598.1 | -
PG180abcpp: Phosphatidylglycerol transport via ABC system (n-C18:0, periplasm) | ATP [cytosol] + H2O [cytosol] + Phosphatidylglycerol (dioctadecanoyl, n-C18:0) [cytosol] → ADP [cytosol] + H+ [cytosol] + Phosphate [cytosol] + Phosphatidylglycerol (dioctadecanoyl, n-C18:0) [periplasm] | several | - | WP_093140726.1 or WP_093143598.1 | -
PG181abcpp: Phosphatidylglycerol transport via ABC system (n-C18:1, periplasm) | ATP [cytosol] + H2O [cytosol] + Phosphatidylglycerol (dioctadec-11-enoyl, n-C18:1) [cytosol] → ADP [cytosol] + H+ [cytosol] + Phosphate [cytosol] + Phosphatidylglycerol (dioctadec-11-enoyl, n-C18:1) [periplasm] | several | - | WP_093140726.1 or WP_093143598.1 | -
PGP120abcpp: Phosphatidylglycerophosphate transport via ABC system (n-C12:0, periplasm) | ATP [cytosol] + H2O [cytosol] + Phosphatidylglycerophosphate (didodecanoyl, n-C12:0) [cytosol] → ADP [cytosol] + H+ [cytosol] + Phosphate [cytosol] + Phosphatidylglycerophosphate (didodecanoyl, n-C12:0) [periplasm] | several | - | WP_093140726.1 or WP_093143597.1 or WP_093143598.1 | -
PGP140abcpp: Phosphatidylglycerophosphate transport via ABC system (n-C14:0, periplasm) | ATP [cytosol] + H2O [cytosol] + Phosphatidylglycerophosphate (ditetradecanoyl, n-C14:0) [cytosol] → ADP [cytosol] + H+ [cytosol] + Phosphate [cytosol] + Phosphatidylglycerophosphate (ditetradecanoyl, n-C14:0) [periplasm] | several | - | WP_093140726.1 or WP_093143598.1 | -
PGP141abcpp: Phosphatidylglycerophosphate transport via ABC system (n-C14:1, periplasm) | ATP [cytosol] + H2O [cytosol] + Phosphatidylglycerophosphate (ditetradec-7-enoyl, n-C14:1) [cytosol] → ADP [cytosol] + H+ [cytosol] + Phosphate [cytosol] + Phosphatidylglycerophosphate (ditetradec-7-enoyl, n-C14:1) [periplasm] | several | - | WP_093140726.1 or WP_093143598.1 | -
PGP160abcpp: Phosphatidylglycerophosphate transport via ABC system (n-C16:0, periplasm) | ATP [cytosol] + H2O [cytosol] + Phosphatidylglycerophosphate (dihexadecanoyl, n-C16:0) [cytosol] → ADP [cytosol] + H+ [cytosol] + Phosphate [cytosol] + Phosphatidylglycerophosphate (dihexadecanoyl, n-C16:0) [periplasm] | several | - | WP_093140726.1 or WP_093143597.1 or WP_093143598.1 | -
PGP161abcpp: Phosphatidylglycerophosphate transport via ABC system (n-C16:1, periplasm) | ATP [cytosol] + H2O [cytosol] + Phosphatidylglycerophosphate (dihexadec-9-enoyl, n-C16:1) [cytosol] → ADP [cytosol] + H+ [cytosol] + Phosphate [cytosol] + Phosphatidylglycerophosphate (dihexadec-9-enoyl, n-C16:1) [periplasm] | several | - | WP_093140726.1 or WP_093143597.1 or WP_093143598.1 | -
PGP180abcpp: Phosphatidylglycerophosphate transport via ABC system (n-C18:0, periplasm) | ATP [cytosol] + H2O [cytosol] + Phosphatidylglycerophosphate (dioctadecanoyl, n-C18:0) [cytosol] → ADP [cytosol] + H+ [cytosol] + Phosphate [cytosol] + Phosphatidylglycerophosphate (dioctadecanoyl, n-C18:0) [periplasm] | several | - | WP_093140726.1 or WP_093143597.1 or WP_093143598.1 | -
PGP181abcpp: Phosphatidylglycerophosphate transport via ABC system (n-C18:1, periplasm) | ATP [cytosol] + H2O [cytosol] + Phosphatidylglycerophosphate (dioctadec-11-enoyl, n-C18:1) [cytosol] → ADP [cytosol] + H+ [cytosol] + Phosphate [cytosol] + Phosphatidylglycerophosphate (dioctadec-11-enoyl, n-C18:1) [periplasm] | several | - | WP_093140726.1 or WP_093143597.1 or WP_093143598.1 | -
PHEMEabcpp: Protoheme transport via ABC system (periplasm) | ATP [cytosol] + H2O [cytosol] + Protoheme [cytosol] → ADP [cytosol] + H+ [cytosol] + Phosphate [cytosol] + Protoheme [periplasm] | several | 3.6.3.41 | WP_051621736.1 and WP_093140026.1 and WP_093140029.1 | -
PPAt4pp: Na+/Propionate symporter (periplasm) | Sodium [periplasm] + Propionate (n-C3:0) [periplasm] → Sodium [cytosol] + Propionate (n-C3:0) [cytosol] | several | - | - | -
PROGLYabcpp: L-Prolinylglycine (Pro-Gly) transport via ABC system (periplasm) | ATP [cytosol] + H2O [cytosol] + L-Prolinylglycine [periplasm] → ADP [cytosol] + H+ [cytosol] + Phosphate [cytosol] + L-Prolinylglycine [cytosol] | several | - | - | -
PTRCabcpp: Putrescine transport via ABC system (periplasm) | ATP [cytosol] + H2O [cytosol] + Putrescine [periplasm] → ADP [cytosol] + H+ [cytosol] + Phosphate [cytosol] + Putrescine [cytosol] | several | 3.6.3.31 | WP_084155377.1 and WP_084155378.1 and WP_093142644.1 and WP_093142653.1 | -
SERt4pp: L-serine via sodium symport (periplasm) | Sodium [periplasm] + L-Serine [periplasm] → Sodium [cytosol] + L-Serine [cytosol] | several | - | WP_093141032.1 | -
SO3abcpp: Sulfite transport via ABC system (periplasm) | ATP [cytosol] + H2O [cytosol] + Sulfite [periplasm] → ADP [cytosol] + H+ [cytosol] + Phosphate [cytosol] + Sulfite [cytosol] | several | - | WP_031579494.1 and WP_031579496.1 and WP_084155463.1 and WP_093139915.1 | -
TARTRDtpp: D Tartrate facilitated transport periplasm | D-tartrate [periplasm] ⇌ D-tartrate [cytosol] | several | - | - | -
TARTt2_3pp: D-tartrate transport via proton symport (3 H) (periplasm) | 3 H+ [periplasm] + D-tartrate [periplasm] → 3 H+ [cytosol] + D-tartrate [cytosol] | several | - | WP_093142519.1 | -
TAURabcpp: Taurine transport via ABC system (periplasm) | ATP [cytosol] + H2O [cytosol] + Taurine [periplasm] → ADP [cytosol] + H+ [cytosol] + Phosphate [cytosol] + Taurine [cytosol] | several | 3.6.3.36 | WP_031578888.1 and WP_093140484.1 and WP_093140486.1 | -
THRt4pp: L-threonine  via sodium symport (periplasm) | Sodium [periplasm] + L-Threonine [periplasm] → Sodium [cytosol] + L-Threonine [cytosol] | several | - | WP_093141032.1 | -
TREptspp: Trehalose transport via PEP:Pyr PTS (periplasm) | Phosphoenolpyruvate [cytosol] + Trehalose [periplasm] → Pyruvate [cytosol] + Alpha,alpha'-Trehalose 6-phosphate [cytosol] | several | 2.7.1.69 | - | -
CRO4abcpp: Chromate transport via ABC system (periplasm) | ATP [cytosol] + H2O [cytosol] + Chromate [periplasm] → ADP [cytosol] + H+ [cytosol] + Phosphate [cytosol] + Chromate [cytosol] | several | - | WP_031579494.1 and WP_031579496.1 and WP_084155463.1 and WP_093139915.1 | -
CRO4t3pp: Chromate transport out via proton antiport (cytoplasm to periplasm) | H+ [periplasm] + Chromate [cytosol] → H+ [cytosol] + Chromate [periplasm] | several | - | - | -
FORt2pp: Formate transport via proton symport (uptake only, periplasm) | Formate [periplasm] + H+ [periplasm] → Formate [cytosol] + H+ [cytosol] | several | - | WP_037318943.1 | -
FORtppi: Formate transport via diffusion (cytoplasm to periplasm) | Formate [cytosol] → Formate [periplasm] | several | - | WP_037318943.1 | -
LCTSt3ipp: Lactose transport via proton aniport (periplasm) | Lactose [cytosol] + H+ [periplasm] → H+ [cytosol] + Lactose [periplasm] | several | - | WP_093141664.1 | -
LCTStpp: Lactose transport via proton symport (periplasm) | H+ [periplasm] + Lactose [periplasm] ⇌ H+ [cytosol] + Lactose [cytosol] | several | - | - | -